Organism: Acidihalobacter ferrooxydans. Proteins placed by automatic annotation (unreviewed entries).

Sub-pathway: L-cysteine from L-serine
Step 2 of 2: cysteine synthase (EC 2.5.1.47). Genes: BW247_09540 (A0A1P8UHK9)
  O-acetyl-L-serine + hydrogen sulfide = L-cysteine + acetate [RHEA:14829]

Pathway: L-cysteine biosynthesis (amino-acid biosynthesis) in Acidihalobacter ferrooxydans.
